# Nitrogen metabolism - Zymomonas mobilis subsp. mobilis CP4 = NRRL B-14023
KEGG pathway zmc00910
Organism: Zymomonas mobilis subsp. mobilis CP4 = NRRL B-14023 (Prokaryotes > Bacteria > Alphaproteobacteria > Zymomonas)
Genes are placed on KEGG's reference pathway by orthology. The organism may not use every step.
Class: Metabolism > Energy metabolism

The biological process of the nitrogen cycle is a complex interplay among different microorganisms catalyzing different reactions, where nitrogen is found in various oxidation states ranging from +5 in nitrate to -3 in ammonia. The core nitrogen cycle involves four reduction pathways and two oxidation pathways. Nitrogen fixation is the process of reducing atmospheric molecular nitrogen to ammonia, a biologically useful reduced form incorporated into amino acids and other vital compounds. The ability of fixing atmospheric nitrogen by the nitrogenase enzyme complex is present in restricted prokaryotes (diazotrophs). The other reduction pathways are assimilatory nitrate reduction and dissimilatory nitrate reduction both for conversion to ammonia, and denitrification. Denitrification is a respiration in which nitrate or nitrite is reduced as a terminal electron acceptor under low oxygen or anoxic conditions, producing gaseous nitrogen compounds (N2, NO and N2O) to the atmosphere. The two oxidation pathways are nitrification and anaerobic ammonium oxidation (anammox). Nitrification is the oxidation of ammonia (NH3) with oxygen into nitrite followed by the oxidation of nitrite into nitrate. The first step is performed by ammonia-oxidizing microorganisms (e.g., Nitrosomonas and Nitrosococcus) and the second step by nitrite-oxidizing microorganisms (e.g., Nitrobacter). Anammox is a biochemical process of oxidizing ammonium (NH4+) into dinitrogen gas (N2) using nitrite as an electron acceptor. It occurs in the anammoxosome, a membrane bound compartment inside the cytoplasm, of anammox bacteria (e.g., Planctomycetes).

Reactions:
  Nitrogen => Ammonia. 16 ATP + Nitrogen + 8 Reduced ferredoxin + 8 H+ + 16 H2O <=> 16 Orthophosphate + 16 ADP + 8 Oxidized ferredoxin + 2 Ammonia + Hydrogen (R05185, EC 1.18.6.1). Catalysed by nitrogenase molybdenum-iron protein alpha chain: nifE (A265_01354); nitrogenase iron protein NifH: nifH (A265_01355); nitrogenase molybdenum-iron protein beta chain: A265_01353.
  Ammonia => L-Glutamine. ATP + L-Glutamate + Ammonia <=> ADP + Orthophosphate + L-Glutamine (R00253, EC 6.3.1.2). Catalysed by glutamine synthetase: glnA (A265_00779).
  L-Glutamate <=> Ammonia. L-Glutamate + NADP+ + H2O <=> 2-Oxoglutarate + Ammonia + NADPH + H+ (R00248, EC 1.4.1.13). Catalysed by glutamate synthase (NADPH) large chain: gltB (A265_00212); glutamate synthase (NADPH) small chain: gltD (A265_00213).
  L-Glutamine => L-Glutamate. 2 L-Glutamate + NADP+ <=> L-Glutamine + 2-Oxoglutarate + NADPH + H+ (R00114, EC 1.4.1.13). Catalysed by glutamate synthase (NADPH) large chain: gltB; glutamate synthase (NADPH) small chain: gltD.
  CO2 => HCO3-. HCO3- + H+ <=> CO2 + H2O (R10092, EC 4.2.1.1). Catalysed by carbonic anhydrase: icfA (A265_00198).
  Hydroxylamine => Ammonia. Ammonia + NAD+ + H2O <=> Hydroxylamine + NADH + H+ (R00143, EC 1.7.99.1). Catalysed by hydroxylamine reductase: hcp (A265_01113).
  Nitrile => Ammonia. Nitrile + 2 H2O <=> Carboxylate + Ammonia (R00540, EC 3.5.5.1). Catalysed by nitrilase: nitA (A265_00127).

Modules complete in this genome:
  Nitrogen fixation, nitrogen => ammonia (M00175)
